Fatty acid biosynthesis in Arthrobotrys flagrans

Class: Lipid metabolism. Proteins placed by automatic annotation (unreviewed entries).

Member: very-long-chain (3R)-3-hydroxyacyl-CoA dehydratase (EC 4.2.1.134). Genes: DFL_002709 (A0A437ACD7)
  a very-long-chain (3R)-3-hydroxyacyl-CoA = a very-long-chain (2E)-enoyl-CoA + H2O [RHEA:45812]
Member: very-long-chain 3-oxoacyl-CoA reductase (EC 1.1.1.330). Genes: DFL_007763 (A0A436ZXA2)
  a very-long-chain (3R)-3-hydroxyacyl-CoA + NADP(+) = a very-long-chain 3-oxoacyl-CoA + NADPH + H(+) [RHEA:48680]
